UDP-alpha-D-glucuronate biosynthesis in Sphingomonas abaci

Class: Nucleotide-sugar biosynthesis. Proteins placed by automatic annotation (unreviewed entries).

Sub-pathway: UDP-alpha-D-glucuronate from UDP-alpha-D-glucose
Step 1 of 1: UDP-glucose 6-dehydrogenase (EC 1.1.1.22). Genes: GGQ96_000904 (A0A7W7AGV6)
  UDP-alpha-D-glucose + 2 NAD(+) + H2O = UDP-alpha-D-glucuronate + 2 NADH + 3 H(+) [RHEA:23596]
